Glycolysis / Gluconeogenesis in Pandoraea thiooxydans ATSB16
Subsystem of EMBL GEMs Pandoraea thiooxydans ATSB16, a genome-scale metabolic model of Pandoraea thiooxydans ATSB16. It holds 20 reactions and 28 genes.
The model file names no subsystems; reactions are grouped by the subsystem or pathway that their identifiers have in BiGG, VMH, KEGG or MetaCyc, so a group may be only a fragment of its pathway.

reaction | equation | compartment | EC | gene rule | PMID
ALCD2y: Alcohol dehydrogenase (ethanol, NADP) | Ethanol + NADP+ ⇌ Acetaldehyde + H+ + NADPH | cytosol | 1.1.1.1, 1.1.1.184, 1.1.1.2 | WP_047213846.1 or WP_047213848.1 | -
ENO: Enolase | D-Glycerate 2-phosphate ⇌ H2O + Phosphoenolpyruvate | cytosol | 4.2.1.11 | WP_047212923.1 | -
PYK: Pyruvate kinase | ADP + H+ + Phosphoenolpyruvate → ATP + Pyruvate | cytosol | 2.7.1.40 | WP_047213642.1 or WP_047216619.1 or WP_047216847.1 | -
PDH: Pyruvate dehydrogenase | CoA + NAD+ + Pyruvate → Acetyl-CoA + CO2 + NADH | cytosol | 2.3.1.12 | (WP_047212995.1 and WP_047212996.1 and WP_047212999.1) or (WP_047212995.1 and WP_047212996.1 and WP_047213030.1) or (WP_047212996.1 and WP_047212999.1 and WP_047214558.1) | -
PPS: Phosphoenolpyruvate synthase | ATP + H2O + Pyruvate → AMP + 2 H+ + Phosphoenolpyruvate + Phosphate | cytosol | 2.7.9.2 | WP_047214023.1 or WP_047214272.1 | -
FBA: Fructose-bisphosphate aldolase | D-Fructose 1,6-bisphosphate ⇌ Dihydroxyacetone phosphate + Glyceraldehyde 3-phosphate | cytosol | 4.1.2.13 | WP_047216140.1 | -
TPI: Triose-phosphate isomerase | Dihydroxyacetone phosphate ⇌ Glyceraldehyde 3-phosphate | cytosol | 5.3.1.1 | WP_047214408.1 | -
GAPD: Glyceraldehyde-3-phosphate dehydrogenase | Glyceraldehyde 3-phosphate + NAD+ + Phosphate ⇌ 3-Phospho-D-glyceroyl phosphate + H+ + NADH | cytosol | 1.2.1.59 | WP_047214987.1 | -
PGK: Phosphoglycerate kinase | 3-Phospho-D-glycerate + ATP ⇌ 3-Phospho-D-glyceroyl phosphate + ADP | cytosol | 2.7.2.3 | WP_047216139.1 | -
FBP: Fructose-bisphosphatase | D-Fructose 1,6-bisphosphate + H2O → D-Fructose 6-phosphate + Phosphate | cytosol | 3.1.3.11 | WP_047214655.1 | -
G6PI3: Glucose 6 phosphate isomerase | Beta D glucose 6 phosphate ⇌ D-Fructose 6-phosphate | cytosol | 5.3.1.9 | - | -
PGI: Glucose-6-phosphate isomerase | D-Glucose 6-phosphate ⇌ D-Fructose 6-phosphate | cytosol | 5.3.1.9 | WP_047213821.1 | -
HEX1: Hexokinase (D-glucose:ATP) | ATP + D-Glucose → ADP + D-Glucose 6-phosphate + H+ | cytosol | 2.7.1.2 | WP_047216088.1 | -
PEPCK_re: PEPCK re | GTP + Oxaloacetate → CO2 + GDP + Phosphoenolpyruvate | cytosol | 4.1.1.32 | WP_047215477.1 | -
PGM: Phosphoglycerate mutase | D-Glycerate 2-phosphate ⇌ 3-Phospho-D-glycerate | cytosol | 5.4.2.12 | WP_047215148.1 or WP_047215684.1 | -
GLBRAN2: 1,4-alpha-glucan branching enzyme (glycogen -> bglycogen) | Glycogen → Branching glycogen | cytosol | 2.4.1.18 | WP_047214277.1 | -
GLDBRAN2: Glycogen debranching enzyme (bglycogen -> glycogen) | Branching glycogen → Glycogen | cytosol | 2.4.1.18 | WP_047214279.1 | -
GLCP: Glycogen phosphorylase | Glycogen + Phosphate → D-Glucose 1-phosphate | cytosol | - | WP_047214276.1 or WP_047214277.1 | -
GLGC: Glucose-1-phosphate adenylyltransferase | ATP + D-Glucose 1-phosphate + H+ → ADPglucose + Diphosphate | cytosol | 2.7.7.27 | WP_072628642.1 | -
GLCS1: Glycogen synthase (ADPGlc) | ADPglucose → ADP + Glycogen + H+ | cytosol | 2.4.1.21 | WP_083566877.1 | -

Genes: WP_047213846.1, WP_047213848.1, WP_047212923.1, WP_047216140.1, WP_047214655.1, WP_047214987.1, WP_047214277.1, WP_047214276.1, WP_083566877.1, WP_047214279.1, WP_072628642.1, WP_047216088.1, WP_047212995.1, WP_047212996.1, WP_047212999.1, WP_047213030.1, WP_047214558.1, WP_047215477.1, WP_047213821.1, WP_047216139.1, WP_047215148.1, WP_047215684.1, WP_047214023.1, WP_047214272.1, WP_047213642.1, WP_047216619.1, WP_047216847.1, WP_047214408.1